Ubl4b
Organism: Rattus norvegicus (translated from human by orthology)
Evidence: text mining, prediction, high-throughput screens or automatic expansion of pathway diagrams; not curated as such by hand
Identifier: A0A8I6B3P4

Text-mined or predicted regulation:
1. Transcription factors without a cited paper, each regulates transcription of Ubl4b: A0A8I5ZMQ8, Egr1, Esr1, Foxa1, Gata3, Mitf, Tfap2c [PAZAR, DoRothEA confidence D]